Organism: Streptomyces zhaozhouensis. Proteins placed by automatic annotation (unreviewed entries).

Member: pyridoxal 5'-phosphate synthase (glutamine hydrolyzing) (EC 4.3.3.6). Genes: pdxS (SAMN06297387_10389, A0A286DRM7)
  aldehydo-D-ribose 5-phosphate + D-glyceraldehyde 3-phosphate + L-glutamine = pyridoxal 5'-phosphate + L-glutamate + phosphate + 3 H2O + H(+) [RHEA:31507]
Member: pyridoxal 5'-phosphate synthase (glutamine hydrolyzing) (EC 4.3.3.6); glutaminase (EC 3.5.1.2). Genes: pdxT (SAMN06297387_10388, A0A286DRS0)
  aldehydo-D-ribose 5-phosphate + D-glyceraldehyde 3-phosphate + L-glutamine = pyridoxal 5'-phosphate + L-glutamate + phosphate + 3 H2O + H(+) [RHEA:31507]
  L-glutamine + H2O = L-glutamate + NH4(+) [RHEA:15889]

Pathway: pyridoxal 5'-phosphate biosynthesis (cofactor biosynthesis) in Streptomyces zhaozhouensis.
